Entner-Doudoroff pathway in Helicobacter pylori 26695

Genome GCF_000307795.1 (Campylobacterota); 1 of 1 orthologous groups present.

- Eda, 2-keto-3-deoxy-6-phosphogluconate aldolase (COG0800; EC 4.1.2.14): C694_RS05650 (WP_001152804.1, 208 aa)
